# RNA biosynthesis > transcriptional regulation > transcription factor (PLATZ)

Organism: Glycine max
Source: MapMan bin assignment (MapMan store resource 533)

Genes assigned to this bin (32):
- LOC100803083 (protein RGF1 INDUCIBLE TRANSCRIPTION FACTOR 1)
- LOC106794477 (protein RGF1 INDUCIBLE TRANSCRIPTION FACTOR 1)
- LOC100803076 (protein RGF1 INDUCIBLE TRANSCRIPTION FACTOR 1)
- glyma.11g191400
- LOC100792668 (protein RGF1 INDUCIBLE TRANSCRIPTION FACTOR 1)
- LOC100820425 (protein RGF1 INDUCIBLE TRANSCRIPTION FACTOR 1)
- glyma.15g240100
- LOC100809868 (protein RGF1 INDUCIBLE TRANSCRIPTION FACTOR 1)
- LOC100779070 (protein RGF1 INDUCIBLE TRANSCRIPTION FACTOR 1)
- LOC100791221 (uncharacterized LOC100791221)
- LOC100787414 (protein RGF1 INDUCIBLE TRANSCRIPTION FACTOR 1)
- LOC100796834 (protein RGF1 INDUCIBLE TRANSCRIPTION FACTOR 1)
- LOC100810461 (protein RGF1 INDUCIBLE TRANSCRIPTION FACTOR 1)
- LOC100785737 (protein RGF1 INDUCIBLE TRANSCRIPTION FACTOR 1)
- LOC100809455 (protein RGF1 INDUCIBLE TRANSCRIPTION FACTOR 1)
- LOC100810757 (protein RGF1 INDUCIBLE TRANSCRIPTION FACTOR 1)
- LOC100796559 (protein RGF1 INDUCIBLE TRANSCRIPTION FACTOR 1)
- LOC100787153 (protein RGF1 INDUCIBLE TRANSCRIPTION FACTOR 1)
- glyma.08g271400
- LOC100806286 (protein RGF1 INDUCIBLE TRANSCRIPTION FACTOR 1)
- LOC102660256 (uncharacterized protein At3g50808)
- LOC100797900 (PLATZ1)
- LOC100806234 (protein RGF1 INDUCIBLE TRANSCRIPTION FACTOR 1)
- LOC102668349 (protein RGF1 INDUCIBLE TRANSCRIPTION FACTOR 1)
- glyma.06g240900
- LOC100806558 (protein RGF1 INDUCIBLE TRANSCRIPTION FACTOR 1)
- LOC100815813 (protein RGF1 INDUCIBLE TRANSCRIPTION FACTOR 1)
- LOC100810888 (protein RGF1 INDUCIBLE TRANSCRIPTION FACTOR 1)
- glyma.u013300
- LOC100777527 (protein RGF1 INDUCIBLE TRANSCRIPTION FACTOR 1)
- glyma.02g243000
- LOC100781564 (protein RGF1 INDUCIBLE TRANSCRIPTION FACTOR 1)

Identifier: 15.5.40
Parent bin: RNA biosynthesis > transcriptional regulation
